RNA polymerase - Caldalkalibacillus thermarum
KEGG pathway cthu03020
Organism: Caldalkalibacillus thermarum (Prokaryotes > Bacteria > Bacilli > Caldalkalibacillus)
Genes are placed on KEGG's reference pathway by orthology. The organism may not use every step.
Only part of this genome's gene assignments is listed here.
Class: Genetic Information Processing > Transcription

## Genes
- HUR95_03365: DNA-directed RNA polymerase subunit alpha [K03040; EC 2.7.7.6]
- rpoB (HUR95_03185): DNA-directed RNA polymerase subunit beta [K03043; EC 2.7.7.6]
- rpoC (HUR95_03190): DNA-directed RNA polymerase subunit beta' [K03046; EC 2.7.7.6]
- rpoE (HUR95_01890): DNA-directed RNA polymerase subunit delta [K03048]
- rpoZ (HUR95_10450): DNA-directed RNA polymerase subunit omega [K03060; EC 2.7.7.6]
